Organism: Mycolicibacterium holsaticum. Proteins placed by automatic annotation (unreviewed entries).

Sub-pathway: L-serine from 3-phospho-D-glycerate
Step 1 of 3: phosphoglycerate dehydrogenase (EC 1.1.1.95); 2-oxoglutarate reductase (EC 1.1.1.399). Genes: BHQ17_24270 (A0A1E3R5J5)
  (2R)-3-phosphoglycerate + NAD(+) = 3-phosphooxypyruvate + NADH + H(+) [RHEA:12641]
  (R)-2-hydroxyglutarate + NAD(+) = 2-oxoglutarate + NADH + H(+) [RHEA:49612]
Step 2 of 3: phosphoserine transaminase (EC 2.6.1.52). Genes: serC (BHQ17_21805, A0A1E3R7R5)
  O-phospho-L-serine + 2-oxoglutarate = 3-phosphooxypyruvate + L-glutamate [RHEA:14329]
  4-(phosphooxy)-L-threonine + 2-oxoglutarate = (R)-3-hydroxy-2-oxo-4-phosphooxybutanoate + L-glutamate [RHEA:16573]
Step 3 of 3: phosphoserine phosphatase (EC 3.1.3.3). Genes: BHQ17_10270 (A0A1E3RWG6)
  O-phospho-D-serine + H2O = D-serine + phosphate [RHEA:24873]
  O-phospho-L-serine + H2O = L-serine + phosphate [RHEA:21208]

Pathway: L-serine biosynthesis (amino-acid biosynthesis) in Mycolicibacterium holsaticum.
